AGORA2 Bacillus smithii 7 3 47FAA: Sulfur metabolism
Organism: Bacillus smithii 7 3 47FAA
5 reactions and 9 genes.

1. Sulfite reductase (ferredoxin), EC 1.8.7.1
   3 Oxidized ferredoxin + 3 Water + Hydrogen sulfide <-> 3 Reduced ferredoxin + 2 proton + Sulfite  (cytosol)
   Genes: HMPREF1015_RS02875
   MetaNetX MNXR84814

2. Taurine dioxygenase, EC 1.14.11.17
   2-Oxoglutarate + O2 + Taurine -> Aminoacetaldehyde + Carbon dioxide + proton + Sulfite + Succinate  (cytosol)
   Genes: HMPREF1015_RS03435
   MetaNetX MNXR69939

3. FMN-dependent monooxygenase taurine
   Reduced FMN + O2 + Taurine -> Aminoacetaldehyde + FMN + Water + proton + Sulfite  (cytosol)
   Genes: HMPREF1015_RS09840
   MetaNetX MNXR82821

4. AMP,sulfite:thioredoxin-disulfide oxidoreductase(adenosine-5-phosphosulfate-forming), EC 1.8.4.10
   Water + Phosphoadenosine phosphosulfate + Reduced thioredoxin -> AMP + 2 proton + hydrogenphosphate + Sulfite + Oxidized thioredoxin  (cytosol)
   Genes: HMPREF1015_RS02890 and HMPREF1015_RS02890
   MetaNetX MNXR81713

5. Thioredoxin reductase (EC 1.8.1.9)
   proton + Nicotinamide adenine dinucleotide phosphate - reduced + Oxidized thioredoxin <-> Nicotinamide adenine dinucleotide phosphate + Reduced thioredoxin  (cytosol)
   Genes: HMPREF1015_RS06490 or HMPREF1015_RS13405 or HMPREF1015_RS05590 or HMPREF1015_RS00900 or HMPREF1015_RS09175
   MetaNetX MNXR84310

Genes: HMPREF1015_RS02875, HMPREF1015_RS02890, HMPREF1015_RS03435, HMPREF1015_RS09840, HMPREF1015_RS06490, HMPREF1015_RS13405, HMPREF1015_RS05590, HMPREF1015_RS00900, HMPREF1015_RS09175